Organism: Daucus carota
Source: MapMan bin assignment (PLAZA 5.0)

Genes assigned to this bin (2):
- DCAR_015244
- DCAR_019815

MapMan bin: Protein biosynthesis > ribosome biogenesis > large ribosomal subunit (LSU) > LSU processome > 60S ribosomal subunit cytoplasmic maturation > maturation factor (Sdo1)
Identifier: 17.1.2.2.3.5
Parent bin: Protein biosynthesis > ribosome biogenesis > large ribosomal subunit (LSU) > LSU processome > 60S ribosomal subunit cytoplasmic maturation
